L-methionine biosynthesis via de novo pathway in Streptomyces mangrovi

Class: Amino-acid biosynthesis. Proteins placed by automatic annotation (unreviewed entries).

Sub-pathway: L-homoserine from L-aspartate
Step 1 of 3: aspartate kinase (EC 2.7.2.4). Genes: SAMN05192584_1226 (A0A1I4IU76)
  L-aspartate + ATP = 4-phospho-L-aspartate + ADP [RHEA:23776]
Step 2 of 3: aspartate-semialdehyde dehydrogenase (EC 1.2.1.11). Genes: asd (SAMN05192584_11950, A0A1I4HWA5)
  L-aspartate 4-semialdehyde + phosphate + NADP(+) = 4-phospho-L-aspartate + NADPH + H(+) [RHEA:24284]
Step 3 of 3: homoserine dehydrogenase (EC 1.1.1.3). Genes: SAMN05192584_102149 (A0A1I3V8Z5)
  L-homoserine + NAD(+) = L-aspartate 4-semialdehyde + NADH + H(+) [RHEA:15757]
  L-homoserine + NADP(+) = L-aspartate 4-semialdehyde + NADPH + H(+) [RHEA:15761]

Sub-pathway: L-methionine from L-homocysteine (MetH route)
Step 1 of 1: methionine synthase (EC 2.1.1.13). Genes: SAMN05192584_1481 (A0A1I4MLC6)
  (6S)-5-methyl-5,6,7,8-tetrahydrofolate + L-homocysteine = (6S)-5,6,7,8-tetrahydrofolate + L-methionine [RHEA:11172]
